Organism: Mus musculus (translated from human by orthology)

Regulation collected from pathway and interaction resources:
1. Phosphorylation at Ser129 by Prkcd [PhosphoSite]
2. Phosphorylation at Thr183 by Map2k4 [HPRD, NCI-PID, PhosphoNetworks, PhosphoSite, SIGNOR, phosphoELM; PMID 10385525, 10499589, 10521444, 10748139, 10791986, 10958661, 10962008, 11099046, 11389443, 11489946, 11847100, 12133933, 12354380, 12709432, 12917261, 14523011, 15068801, 16076903, 16282370, 16440308, 17143273, 7600581, 7600582, 7652575, 7992057, 8702918, 8805275, 8910292, 9108083, 9305638, 9448004, 9487126, 9724739, 9733714, 9860979, 9891069]; Map2k7 [BEL-Large-Corpus, HPRD, KEA, NCI-PID, PhosphoNetworks, PhosphoSite, REACH, SIGNOR, dbPTM, phosphoELM; PMID 11062067, 18669648, 18691976, 12758252, 15755722, 15911620, 17192257, 7839144, 9312068, 95141073, 11389443, 11489946, 11847100, 14523011, 15212693, 16076903, 18362184, 9362518, 19369195, 19690332]; Map3k4 [KEA; PMID 12758252]; Ppp5c [KEA; PMID 12758252]; Map3k6 [HPRD, PhosphoSite, phosphoELM]; Map3k5 [HPRD, PhosphoSite, phosphoELM]
3. Phosphorylation at Tyr185 by Map2k4 [HPRD, KEA, NCI-PID, PhosphoNetworks, PhosphoSite, SIGNOR, dbPTM, phosphoELM; PMID 16153436, 18669648, 11062067, 15755722, 15911620, 17192257, 7839144, 9312068, 95141073, 10385525, 10499589, 10521444, 10748139, 10791986, 10958661, 10962008, 11099046, 11389443, 11489946, 11847100, 12133933, 12354380, 12709432, 12917261, 14523011, 15068801, 16076903, 16282370, 16440308, 17143273, 7600581, 7600582, 7652575, 7992057, 8702918, 8805275, 8910292, 9108083, 9305638, 9448004, 9487126, 9724739, 9733714, 9860979, 9891069, 18083107, 19369195, 19534553, 19690332]; Map2k7 [BEL-Large-Corpus, HPRD, KEA, NCI-PID, PhosphoNetworks, PhosphoSite, REACH, RLIMS-P, SIGNOR, phosphoELM; PMID 11062067, 12758252, 15755722, 15911620, 16153436, 17192257, 7839144, 9312068, 95141073, 10506143, 11389443, 11489946, 11847100, 14523011, 15212693, 16076903, 18362184, 9362518]; Ret [HPRD, KEA, PhosphoSite, phosphoELM; PMID 16153436, 18669648, 11062067, 15755722, 15911620, 9312068, 95141073]; Map3k4 [KEA; PMID 12758252]; Ppp5c [KEA; PMID 12758252]; Map3k6 [HPRD, PhosphoSite, phosphoELM]; Map3k5 [HPRD, PhosphoSite, phosphoELM]
4. Phosphorylation at Ser377 by Map2k4 [NCI-PID, PhosphoSite; PMID 10962008, 8702918]

Target: Mapk8
Identifier: Q91Y86
Protein name: Mitogen-activated protein kinase 8